Carbohydrate metabolism > nucleotide sugar biosynthesis > UDP-D-glucuronic acid biosynthesis
Utricularia gibba, MapMan bin assignment (PLAZA 5.0)

Identifier: 3.13.3
Parent bin: Carbohydrate metabolism > nucleotide sugar biosynthesis
Child terms with annotated genes: Carbohydrate metabolism > nucleotide sugar biosynthesis > UDP-D-glucuronic acid biosynthesis > UDP-D-glucose 6-dehydrogenase (6); Carbohydrate metabolism > nucleotide sugar biosynthesis > UDP-D-glucuronic acid biosynthesis > myo-inositol oxidation pathway (MIOP) (3)

Carbohydrate metabolism > nucleotide sugar biosynthesis > UDP-D-glucuronic acid biosynthesis > UDP-D-glucose 6-dehydrogenase (6):
unitig_62.g23376, unitig_52.g17644, unitig_62.g23377, unitig_32.g11773, unitig_748.g8429, unitig_32.g10751

Carbohydrate metabolism > nucleotide sugar biosynthesis > UDP-D-glucuronic acid biosynthesis > myo-inositol oxidation pathway (MIOP) (3):
- unitig_0.g1597
- unitig_748.g7692
- unitig_37.g12271
